Pentose and glucuronate interconversion in Ulvibacterium marinum

Class: Carbohydrate metabolism. Proteins placed by automatic annotation (unreviewed entries).

Member: glucuronate isomerase (EC 5.3.1.12). Genes: uxaC (D7Z94_07925, A0A3B0C5N7)
  D-glucuronate = D-fructuronate [RHEA:13049]
  aldehydo-D-galacturonate = keto-D-tagaturonate [RHEA:27702]
Member: mannonate dehydratase (EC 4.2.1.8). Genes: D7Z94_24825 (A0A3B0BVE2), D7Z94_22075 (A0A3B0BWV1), D7Z94_24810 (A0A3B0BXS3), D7Z94_22175 (A0A3B0BZR7), uxuA (D7Z94_07930, A0A3B0C4P1)
  D-mannonate = 2-dehydro-3-deoxy-D-gluconate + H2O [RHEA:20097]
